Organism: Fragaria vesca
Source: MapMan bin assignment (PLAZA 5.0)

Genes assigned to this bin (1):
- FvH4_6g37750

MapMan bin: Lipid metabolism > lipid degradation > fatty acid degradation > glyoxylate cycle > citrate synthase
Identifier: 5.7.3.6.1
Parent bin: Lipid metabolism > lipid degradation > fatty acid degradation > glyoxylate cycle
